# Phytohormone action > abscisic acid > perception and signalling > receptor activities

Organism: Arabidopsis thaliana
Source: MapMan bin assignment (PLAZA 5.0)

Phytohormone action > abscisic acid > perception and signalling > receptor activities > cytoplasm-localized receptor complex (18):
- PYL3 (PYR1-like 3)
- ABI1 (Protein phosphatase 2C family protein)
- PYL11 (PYR1-like 11)
- PYL4 (PYR1-like 4)
- PYL13 (PYR1-like 13)
- HAB2 (homology to ABI2)
- PYL2 (PYR1-like 2)
- PYL10 (PYR1-like 10)
- RCAR1 (regulatory component of ABA receptor 1)
- RCAR3 (regulatory components of ABA receptor 3)
- PYL6 (PYR1-like 6)
- PYL1 (PYR1-like 1)
- ABI2 (Protein phosphatase 2C family protein)
- HAB1 (HYPERSENSITIVE TO ABA1)
- PYR1 (Polyketide cyclase/dehydrase and lipid transport superfamily protein)
- PYL7 (PYR1-like 7)
- PYL5 (Polyketide cyclase/dehydrase and lipid transport superfamily protein)
- PYL12 (PYR1-like 12)

Phytohormone action > abscisic acid > perception and signalling > receptor activities > recruitment factor (CAR) (10):
AT1G23140, AT1G48590, AT1G66360, AT1G70790, AT1G70810, AT1G73580, AT2G01540, AT5G37740, C2, EHB1

Phytohormone action > abscisic acid > perception and signalling > receptor activities > regulatory phosphatase positive regulator (EAR1) (1):
- AT5G22090 (FAF-like protein (DUF3049))

Phytohormone action > abscisic acid > perception and signalling > receptor activities > plasma membrane-localized receptor (GTG) (2):
- GTG2 (GPCR-type G protein 2)
- GTG1 (GPCR-type G protein 1)

Identifier: 11.1.2.1
Parent bin: Phytohormone action > abscisic acid > perception and signalling
Child terms with annotated genes: Phytohormone action > abscisic acid > perception and signalling > receptor activities > cytoplasm-localized receptor complex (18); Phytohormone action > abscisic acid > perception and signalling > receptor activities > recruitment factor (CAR) (10); Phytohormone action > abscisic acid > perception and signalling > receptor activities > regulatory phosphatase positive regulator (EAR1) (1); Phytohormone action > abscisic acid > perception and signalling > receptor activities > plasma membrane-localized receptor (GTG) (2)
